One subsystem of EMBL GEMs Chryseobacterium hominis DSM 19326, a genome-scale metabolic model of Chryseobacterium hominis DSM 19326: 9 reactions and 10 genes.
The model file names no subsystems; reactions are grouped by the subsystem or pathway that their identifiers have in BiGG, VMH, KEGG or MetaCyc, so a group may be only a fragment of its pathway.

1. D-serine dehydrogenase
   NADP+ + D-Serine <=> 2-Aminomalonate semialdehyde + H+ + NADPH  (cytosol)
   Genes: WP_089769967.1

2. L-serine dehydrogenase, EC 1.1.1.276
   NADP+ + L-Serine <=> 2-Aminomalonate semialdehyde + H+ + NADPH  (cytosol)
   Genes: WP_089769967.1

3. Phosphoglycerate dehydrogenase, EC 1.1.1.95
   3-Phospho-D-glycerate + NAD+ => 3-Phosphohydroxypyruvate + H+ + NADH  (cytosol)
   Genes: WP_089768249.1 or WP_089770414.1

4. Phosphoserine transaminase, EC 2.6.1.52
   3-Phosphohydroxypyruvate + L-Glutamate => 2-Oxoglutarate + O-Phospho-L-serine  (cytosol)
   Genes: WP_089769182.1

5. Phosphoserine phosphatase (L-serine), EC 3.1.3.3
   H2O + O-Phospho-L-serine => Phosphate + L-Serine  (cytosol)
   Genes: WP_089770687.1

6. Glycine hydroxymethyltransferase, reversible, EC 2.1.2.1
   L-Serine + 5,6,7,8-Tetrahydrofolate <=> Glycine + H2O + 5,10-Methylenetetrahydrofolate  (cytosol)
   Genes: WP_089768558.1

7. Glycine C-acetyltransferase, EC 2.3.1.37
   Acetyl-CoA + Glycine <=> L-2-Amino-3-oxobutanoate + CoA  (cytosol)
   Genes: WP_089767691.1 or WP_089770921.1

8. L-serine deaminase, EC 4.3.1.19
   L-Serine => Ammonium + Pyruvate  (cytosol)
   Genes: WP_089767588.1 or WP_089769611.1

9. D-serine deaminase, EC 4.3.1.18
   D-Serine => Ammonium + Pyruvate  (cytosol)
   Genes: WP_089767588.1

Subsystem: Glycine and Serine Metabolism